Two-component system - Pantoea dispersa
KEGG pathway pdip02020
Organism: Pantoea dispersa (Prokaryotes > Bacteria > Enterobacteria > Pantoea)
Projected from a reference pathway through KEGG orthologs, so not all of it need apply to this organism.
Only part of this genome's gene assignments is listed here.
Class: Environmental Information Processing > Signal transduction

Interactions and regulation (reference wiring, genes placed by orthology):
* Orthophosphate is linked to phoR (relation type not given).
* phoR activates phoB by phosphorylation.
* phoB induces expression of phoA.
* Nitrate/Nitrite is linked to narQ (relation type not given).
* Magnesium cation is linked to phoQ (relation type not given).
* Polymyxin B is linked to phoQ (relation type not given).
* Potassium cation is linked to envZ (relation type not given).
* envZ activates ompR by phosphorylation.
* ompR induces expression of ompC.
* rstB activates rstA by phosphorylation.
* mzrA activates envZ.
* D-Glucose is linked to the complex of rcsC + rcsF (relation type not given).
* The complex of rcsC + rcsF activates rcsD by phosphorylation.
* rcsD activates rcsA by phosphorylation.
* sdiA activates uvrY.
* csrA induces expression of barA.
* barA activates uvrY by phosphorylation.
* baeS activates baeR by phosphorylation.
* baeR induces expression of mdtD and acrD.
* pmrA induces expression of arnB.
* L-Noradrenaline/L-Adrenaline activates qseC.
* Potassium cation activates kdpD.
* kdpD activates kdpE by phosphorylation.
* kdpE induces expression of kdpA, kdpB, kdpC and kdpF.
* Ubiquinone/Menaquinone/2-Demethylmenaquinone inhibits arcB.
* arcB activates arcA by phosphorylation.
* glnD activates glnB.
* glnB activates glnL.
* glnL activates glnG by phosphorylation.
* glnG induces expression of glnA.
* Nitrogen is linked to glnL (relation type not given).
* L-Noradrenaline/L-Adrenaline is linked to qseC (relation type not given).
* Fumarate is linked to KFZ74_12015 [dcuS] (relation type not given).
* KFZ74_12015 [dcuS] activates dcuR by phosphorylation.

Genes:
* cydX (KFZ74_14130): cytochrome bd-I ubiquinol oxidase subunit X [K00424; EC 7.1.1.7]
* glnD (KFZ74_16200): [protein-PII] uridylyltransferase [K00990; EC 2.7.7.59]
* phoA (KFZ74_08500): alkaline phosphatase [K01077; EC 3.1.3.1]
* glsB (KFZ74_23000): glutaminase [K01425; EC 3.5.1.2]
* kdpF (KFZ74_00845): potassium-transporting ATPase KdpF subunit [K01545]
* kdpA (KFZ74_00850): potassium-transporting ATPase potassium-binding subunit [K01546]
* kdpB (KFZ74_00855): potassium-transporting ATPase ATP-binding subunit [K01547; EC 7.2.2.6]
* kdpC (KFZ74_00860): potassium-transporting ATPase KdpC subunit [K01548]
* wecB (KFZ74_18895): UDP-N-acetylglucosamine 2-epimerase (non-hydrolysing) [K01791; EC 5.1.3.14]
* glnA (KFZ74_19810): glutamine synthetase [K01915; EC 6.3.1.2]
* KFZ74_07430: polysaccharide export protein [K01991]
* dnaA (KFZ74_00005): chromosomal replication initiator protein [K02313]
* flgM (KFZ74_08530): negative regulator of flagellin synthesis FlgM [K02398]
* flgM (KFZ74_12490): negative regulator of flagellin synthesis FlgM [K02398]
* flhC (KFZ74_08610): flagellar transcriptional activator FlhC [K02402]
* flhC (KFZ74_11790): flagellar transcriptional activator FlhC [K02402]
* flhD (KFZ74_08605): flagellar transcriptional activator FlhD [K02403]
* flhD (KFZ74_11795): flagellar transcriptional activator FlhD [K02403]
* KFZ74_08375: flagellin FliC [K02406]
* KFZ74_08635: FliC/FljB family flagellin [K02406]
* motA (KFZ74_08615): chemotaxis protein MotA [K02556]
* motA (KFZ74_11785): chemotaxis protein MotA [K02556]
* rpoN (KFZ74_17480): RNA polymerase sigma-54 factor [K03092]
* cheA (KFZ74_08625): two-component system, chemotaxis family, sensor kinase CheA [K03407; EC 2.7.13.3]
* cheA (KFZ74_11775): two-component system, chemotaxis family, sensor kinase CheA [K03407; EC 2.7.13.3]
* csrA (KFZ74_04645): carbon storage regulator [K03563]
* glnB (KFZ74_05190): nitrogen regulatory protein P-II 1 [K04751]
* degP (KFZ74_16220): serine protease Do [K04771; EC 3.4.21.107]
* KFZ74_02155: Tar ligand binding domain-containing protein [K05874]
* KFZ74_08120: Tar ligand binding domain-containing protein [K05874]
* KFZ74_11765: Tar ligand binding domain-containing protein [K05874]
* KFZ74_23170: HAMP domain-containing protein [K05875]
* rcsF (KFZ74_16060): RcsF protein [K06080]
* uraH (KFZ74_15880): 5-hydroxyisourate hydrolase [K07127; EC 3.5.2.17]
* uraH (KFZ74_21770): 5-hydroxyisourate hydrolase [K07127; EC 3.5.2.17]
* msrP (KFZ74_01835): methionine sulfoxide reductase catalytic subunit [K07147; EC 1.8.-.-]
* KFZ74_02975: molecular chaperone [K07346]
* KFZ74_02600: fimbrial biogenesis outer membrane usher protein [K07347]
* KFZ74_02970: fimbrial biogenesis outer membrane usher protein [K07347]
* phoR (KFZ74_15420): two-component system, OmpR family, phosphate regulon sensor histidine kinase PhoR [K07636; EC 2.7.13.3]
* phoQ (KFZ74_12230): two-component system, OmpR family, sensor histidine kinase PhoQ [K07637; EC 2.7.13.3]
* envZ (KFZ74_01205): two-component system, OmpR family, osmolarity sensor histidine kinase EnvZ [K07638; EC 2.7.13.3]
* rstB (KFZ74_10895): two-component system, OmpR family, sensor histidine kinase RstB [K07639; EC 2.7.13.3]
* cpxA (KFZ74_19250): two-component system, OmpR family, sensor histidine kinase CpxA [K07640; EC 2.7.13.3]
* baeS (KFZ74_07355): two-component system, OmpR family, sensor histidine kinase BaeS [K07642; EC 2.7.13.3]
* qseC (KFZ74_19940): two-component system, OmpR family, sensor histidine kinase QseC [K07645; EC 2.7.13.3]
* kdpD (KFZ74_00865): two-component system sensor histidine kinase KdpD [K07646; EC 2.7.13.3]
* arcB (KFZ74_17515): two-component system, OmpR family, aerobic respiration control sensor histidine kinase ArcB [K07648; EC 2.7.13.3]
* phoB (KFZ74_15425): two-component system, OmpR family, phosphate regulon response regulator PhoB [K07657]
* ompR (KFZ74_01200): two-component system, OmpR family, phosphate regulon response regulator OmpR [K07659]
* rstA (KFZ74_10890): two-component system, OmpR family, response regulator RstA [K07661]
* baeR (KFZ74_07350): two-component system, OmpR family, response regulator BaeR [K07664]
* kdpE (KFZ74_14245): two-component system, OmpR family, KDP operon response regulator KdpE [K07667]
* narQ (KFZ74_05605): two-component system, NarL family, nitrate/nitrite sensor histidine kinase NarQ [K07674; EC 2.7.13.3]
* rcsD (KFZ74_06940): two-component system, NarL family, sensor histidine kinase RcsD [K07676; EC 2.7.13.3]
* rcsC (KFZ74_06930): two-component system, NarL family, capsular synthesis sensor histidine kinase RcsC [K07677; EC 2.7.13.3]
* barA (KFZ74_04460): two-component system, NarL family, sensor histidine kinase BarA [K07678; EC 2.7.13.3]
* uvrY (KFZ74_12785): two-component system, NarL family, invasion response regulator UvrY [K07689]
* KFZ74_12015: sensor histidine kinase [K07701; EC 2.7.13.3]
* dcuR (KFZ74_12020): two-component system, CitB family, response regulator DcuR [K07703]
* glnL (KFZ74_19815): two-component system, NtrC family, nitrogen regulation sensor histidine kinase GlnL [K07708; EC 2.7.13.3]
* glnG (KFZ74_19820): two-component system, NtrC family, nitrogen regulation response regulator GlnG [K07712]
* glrR (KFZ74_05185): two-component system, NtrC family, response regulator GlrR [K07715]
* pmrA (KFZ74_17315): two-component system, OmpR family, response regulator BasR [K07771]
* arcA (KFZ74_03725): two-component system, OmpR family, aerobic respiration control protein ArcA [K07773]
* tctD (KFZ74_06620): two-component system, OmpR family, response regulator TctD [K07774]
* rcsA (KFZ74_08185): LuxR family transcriptional regulator, capsular biosynthesis positive transcription factor [K07781]
* sdiA (KFZ74_12800): LuxR family transcriptional regulator, quorum-sensing system regulator SdiA [K07782]
* arnB (KFZ74_21840): UDP-4-amino-4-deoxy-L-arabinose-oxoglutarate aminotransferase [K07806; EC 2.6.1.87]
* ddpX (KFZ74_20555): zinc D-Ala-D-Ala dipeptidase [K08641; EC 3.4.13.22]
* ompC (KFZ74_06950): outer membrane pore protein C [K09475]
* gltK (KFZ74_14395): glutamate/aspartate transport system permease protein [K10002]
* crp (KFZ74_01375): CRP/FNR family transcriptional regulator, cyclic AMP receptor protein [K10914]
* tolC (KFZ74_02800): outer membrane channel protein TolC [K12340]
* wzc (KFZ74_07440): tyrosine-protein kinase Etk/Wzc [K16692; EC 2.7.10.3]
* msrQ (KFZ74_01830): methionine sulfoxide reductase heme-binding subunit [K17247]
* acrD (KFZ74_05595): multidrug efflux pump [K18324]
* mdtD (KFZ74_07360): MFS transporter, DHA2 family, multidrug resistance protein [K18326]
* mzrA (KFZ74_02365): modulator protein MzrA [K25864]
* KFZ74_02965: spore coat U domain-containing protein [K27078]
* KFZ74_02980: spore coat protein U domain-containing protein [K27078]
* KFZ74_02985: spore coat protein U domain-containing protein [K27078]
